Siroheme biosynthesis in Paenibacillus herberti

Class: Porphyrin-containing compound metabolism. Proteins placed by automatic annotation (unreviewed entries).

Sub-pathway: sirohydrochlorin from precorrin-2
Step 1 of 1: precorrin-2 dehydrogenase (EC 1.3.1.76). Genes: CGZ75_00920 (A0A229P012)
  precorrin-2 + NAD(+) = sirohydrochlorin + NADH + 2 H(+) [RHEA:15613]
